Organism: Eilatimonas milleporae. Proteins placed by automatic annotation (unreviewed entries).

Sub-pathway: S-adenosyl-L-methionine from L-methionine
Step 1 of 1: methionine adenosyltransferase (EC 2.5.1.6). Genes: metK (BXY39_3144, A0A3M0C0G4)
  L-methionine + ATP + H2O = S-adenosyl-L-methionine + phosphate + diphosphate [RHEA:21080]

Pathway: S-adenosyl-L-methionine biosynthesis (amino-acid biosynthesis) in Eilatimonas milleporae.
